Protein modification > glycosylation > N-linked glycosylation > oligosaccharyl transferase (OST) complex > component OST1
Chlamydomonas reinhardtii, MapMan bin assignment (PLAZA 5.0)

Identifier: 18.1.1.5.1
Parent bin: Protein modification > glycosylation > N-linked glycosylation > oligosaccharyl transferase (OST) complex

Genes assigned to this bin (1):
- CHLRE_12g523300v5 (uncharacterized protein)
